Organism: Brassica oleracea
Source: MapMan bin assignment (PLAZA 5.0)

Carbamoyl phosphate synthetase heterodimer (3):
BolC2t08726H, BolC5t31587H, BolC6t39404H

Aspartate transcarbamoylase (2):
BolC5t33119H, BolC1t04335H

Dihydroorotase (2):
BolC1t01684H, BolC7t45723H

Dihydroorotate dehydrogenase (2):
BolC9t53698H, BolC7t44949H

UMP synthase (2):
BolC6t37404H, BolC4t25379H

CTP synthetase (9):
BolC1t01392H, BolC1t05189H, BolC2t09891H, BolC3t16858H, BolC4t22978H, BolC5t31720H, BolC5t34193H, BolC7t41986H, BolC7t45584H

MapMan bin: Nucleotide metabolism > pyrimidines > de novo biosynthesis
Identifier: 6.2.1
Parent bin: Nucleotide metabolism > pyrimidines
Child terms with annotated genes: Nucleotide metabolism > pyrimidines > de novo biosynthesis > carbamoyl phosphate synthetase heterodimer (3); Nucleotide metabolism > pyrimidines > de novo biosynthesis > aspartate transcarbamoylase (2); Nucleotide metabolism > pyrimidines > de novo biosynthesis > dihydroorotase (2); Nucleotide metabolism > pyrimidines > de novo biosynthesis > dihydroorotate dehydrogenase (2); Nucleotide metabolism > pyrimidines > de novo biosynthesis > UMP synthase (2); Nucleotide metabolism > pyrimidines > de novo biosynthesis > CTP synthetase (9)
